A KEGG organism pathway
Organism: Candidatus Kuenenia stuttgartensis (Prokaryotes > Bacteria > Planctomycetota > Kuenenia)
Genes are placed on KEGG's reference pathway by orthology. The organism may not use every step.
Only part of this genome's gene assignments is listed here.

[Reaction sequence 1 (genes listed for only part of it)]
1) L-Glutamate => 4-Aminobutanoate. Reaction R00261.
2) 4-Aminobutanoate <=> Succinate semialdehyde. 4-Aminobutanoate + 2-Oxoglutarate <=> Succinate semialdehyde + L-Glutamate (R01648, EC 2.6.1.19). Catalysed by 4-aminobutyrate aminotransferase / (S)-3-amino-2-methylpropionate transaminase / 5-aminovalerate transaminase: KSMBR1_3228.
3) Succinate semialdehyde => Succinate. Succinate semialdehyde + NAD+ + H2O <=> Succinate + NADH + H+ (R00713, EC 1.2.1.16). Catalysed by succinate-semialdehyde dehydrogenase / glutarate-semialdehyde dehydrogenase: gabD (KSMBR1_0558). Alternatively: Succinate semialdehyde + NADP+ + H2O <=> Succinate + NADPH + H+ (R00714, EC 1.2.1.16, 1.2.1.79). Catalysed by succinate-semialdehyde dehydrogenase / glutarate-semialdehyde dehydrogenase: gabD.

[Further reactions]
* L-Glutamate <=> Ammonia + 2-Oxoglutarate. L-Glutamate + NAD+ + H2O <=> 2-Oxoglutarate + Ammonia + NADH + H+ (R00243, EC 1.4.1.3). Catalysed by glutamate dehydrogenase (NAD(P)+): gdh_2 (KSMBR1_2236).
* L-Glutamate <=> Ammonia + 2-Oxoglutarate. L-Glutamate + NADP+ + H2O <=> 2-Oxoglutarate + Ammonia + NADPH + H+ (R00248, EC 1.4.1.3). Catalysed by glutamate dehydrogenase (NAD(P)+): gdh_2.
* L-Glutamate => L-Glutamine. ATP + L-Glutamate + Ammonia <=> ADP + Orthophosphate + L-Glutamine (R00253, EC 6.3.1.2). Catalysed by glutamine synthetase: glnA_1 (KSMBR1_0034), glnA_2 (KSMBR1_0678).
* L-Glutamine => Ammonia + L-Glutamate. L-Glutamine + H2O <=> L-Glutamate + Ammonia (R00256, EC 3.5.1.2, 6.3.5.5). Catalysed by carbamoyl-phosphate synthase large subunit: carB (KSMBR1_0655); carbamoyl-phosphate synthase small subunit: carA (KSMBR1_0656); phosphoribosylformylglycinamidine synthase subunit PurQ / glutaminase: purQ (KSMBR1_0594).
* L-Glutamine => Carbamoyl phosphate. 2 ATP + L-Glutamine + HCO3- + H2O <=> 2 ADP + Orthophosphate + L-Glutamate + Carbamoyl phosphate (R00575, EC 6.3.5.5). Catalysed by carbamoyl-phosphate synthase large subunit: carB; carbamoyl-phosphate synthase small subunit: carA.
* L-Glutamine => D-Glucosamine 6-phosphate. L-Glutamine + D-Fructose 6-phosphate <=> L-Glutamate + D-Glucosamine 6-phosphate (R00768, EC 2.6.1.16). Catalysed by glutamine---fructose-6-phosphate transaminase (isomerizing): glmS_1 (KSMBR1_0933), glmS_2 (KSMBR1_1180).
* L-Glutamine => 5-Phosphoribosylamine. 5-Phosphoribosylamine + Diphosphate + L-Glutamate <=> L-Glutamine + 5-Phospho-alpha-D-ribose 1-diphosphate + H2O (R01072, EC 2.4.2.14). Catalysed by amidophosphoribosyltransferase: purF (KSMBR1_3164).
* L-Alanine <=> Pyruvate. L-Alanine + 2-Oxoglutarate <=> Pyruvate + L-Glutamate (R00258, EC 2.6.1.2). Catalysed by alanine-synthesizing transaminase: aspC_1 (KSMBR1_1737).
* L-Aspartate <=> Oxaloacetate. L-Aspartate + 2-Oxoglutarate <=> Oxaloacetate + L-Glutamate (R00355, EC 2.6.1.1). Catalysed by aspartate aminotransferase: aspC_2 (KSMBR1_2380), aspC_3 (KSMBR1_2855); aspartate aminotransferase: aspAT_2 (KSMBR1_2029).
* L-Aspartate => Oxaloacetate. L-Aspartate + H2O + Oxygen <=> Oxaloacetate + Ammonia + Hydrogen peroxide (R00357, EC 1.4.3.16). Catalysed by L-aspartate oxidase: nadB (KSMBR1_2056).
* L-Aspartate => Fumarate. L-Aspartate <=> Fumarate + Ammonia (R00490, EC 4.3.1.1). Catalysed by aspartate ammonia-lyase: aspA (KSMBR1_1906).
* L-Aspartate <=> L-Asparagine. ATP + L-Aspartate + L-Glutamine + H2O <=> AMP + Diphosphate + L-Asparagine + L-Glutamate (R00578, EC 6.3.5.4). Catalysed by asparagine synthase (glutamine-hydrolysing): KSMBR1_0526, asnB (KSMBR1_0885).
* L-Aspartate => N6-(1,2-Dicarboxyethyl)-AMP. GTP + IMP + L-Aspartate <=> GDP + Orthophosphate + N6-(1,2-Dicarboxyethyl)-AMP (R01135, EC 6.3.4.4). Catalysed by adenylosuccinate synthase: purA (KSMBR1_1207).
* N6-(1,2-Dicarboxyethyl)-AMP => Fumarate. N6-(1,2-Dicarboxyethyl)-AMP <=> Fumarate + AMP (R01083, EC 4.3.2.2). Catalysed by adenylosuccinate lyase: purB (KSMBR1_1521).
* L-Aspartate => N-Carbamoyl-L-aspartate. Carbamoyl phosphate + L-Aspartate <=> Orthophosphate + N-Carbamoyl-L-aspartate (R01397, EC 2.1.3.2). Catalysed by aspartate carbamoyltransferase catalytic subunit: pyrB (KSMBR1_0280); aspartate carbamoyltransferase regulatory subunit: pyrI (KSMBR1_0279).
* L-Aspartate => N-(L-Arginino)succinate. ATP + L-Citrulline + L-Aspartate <=> AMP + Diphosphate + N-(L-Arginino)succinate (R01954, EC 6.3.4.5). Catalysed by argininosuccinate synthase: argG (KSMBR1_1083).
* N-(L-Arginino)succinate => Fumarate. N-(L-Arginino)succinate <=> Fumarate + L-Arginine (R01086, EC 4.3.2.1). Catalysed by argininosuccinate lyase: argh (KSMBR1_3805).

The pathway described above: Alanine, aspartate and glutamate metabolism - Candidatus Kuenenia stuttgartensis
KEGG pathway kst00250
Class: Metabolism > Amino acid metabolism
